EMBL GEMs Deinococcus hopiensis KR 140: Citric Acid Cycle
Organism: Deinococcus hopiensis KR 140
13 reactions and 20 genes.
The model file names no subsystems; reactions are grouped by the subsystem or pathway that their identifiers have in BiGG, VMH, KEGG or MetaCyc, so a group may be only a fragment of its pathway.

1. Oxoglutarate dehydrogenase (dihydrolipoamide S-succinyltransferase) (AKGDb), EC 2.3.1.61
   CoA + S Succinyldihydrolipoamide -> Succinyl-CoA + Dihydrolipoamide  (cytosol)
   Genes: WP_084050505.1 or WP_084050715.1

2. Succinyl-CoA synthetase (ADP-forming) (SUCOAS), EC 6.2.1.5
   ATP + CoA + Succinate <-> ADP + Phosphate + Succinyl-CoA  (cytosol)
   Genes: WP_084049046.1 and WP_084049047.1

3. Fumarate reductase (FRD2)
   Fumarate + Menaquinol 8 -> Menaquinone 8 + Succinate  (cytosol)
   Genes: WP_084049145.1 and WP_084049146.1 and WP_084049147.1 and WP_084049148.1

4. Fumarate reductase (FRD3), EC 1.3.99.1
   2-Demethylmenaquinol 8 + Fumarate -> 2-Demethylmenaquinone 8 + Succinate  (cytosol)
   Genes: WP_084049145.1 and WP_084049146.1 and WP_084049147.1 and WP_084049148.1

5. Fumarase (FUM), EC 4.2.1.2
   Fumarate + H2O <-> L-Malate  (cytosol)
   Genes: WP_084050705.1

6. Malate dehydrogenase (MDH), EC 1.1.1.37
   L-Malate + NAD+ <-> H+ + NADH + Oxaloacetate  (cytosol)
   Genes: WP_084047864.1 or WP_084050074.1

7. Citrate synthase (CS), EC 2.3.3.3
   Acetyl-CoA + H2O + Oxaloacetate -> Citrate + CoA + H+  (cytosol)
   Genes: WP_084047816.1 or WP_084048539.1

8. Aconitase (ACONT), EC 4.2.1.3
   Citrate <-> Isocitrate  (cytosol)
   Genes: WP_084050943.1 or (WP_084048988.1 and WP_084048990.1)

9. Aconitase (half-reaction B, Isocitrate hydro-lyase) (ACONTb), EC 4.2.1.3
   Cis-Aconitate + H2O <-> Isocitrate  (cytosol)
   Genes: WP_084050943.1

10. Isocitrate dehydrogenase (NADP) (ICDHyr), EC 1.1.1.42
   Isocitrate + NADP+ <-> 2-Oxoglutarate + CO2 + NADPH  (cytosol)
   Genes: WP_084048682.1

11. 2-Oxogluterate dehydrogenase (AKGDH), EC 2.3.1.61
   2-Oxoglutarate + CoA + NAD+ -> CO2 + NADH + Succinyl-CoA  (cytosol)
   Genes: (WP_084048303.1 and WP_084050505.1 and WP_084051025.1) or (WP_084050505.1 and WP_084050701.1 and WP_084051025.1)

12. Aconitase (half-reaction A, Citrate hydro-lyase) (ACONTa), EC 4.2.1.3
   Citrate <-> Cis-Aconitate + H2O  (cytosol)
   Genes: WP_084050943.1

13. Succinate dehydrogenase (SUCD1), EC 1.3.5.1
   FADH2 + Fumarate -> FAD + Succinate  (cytosol)
   Genes: WP_084049145.1 and WP_084049146.1 and WP_084049147.1 and WP_084049148.1

Genes: WP_084050943.1, WP_084048988.1, WP_084048990.1, WP_084050505.1, WP_084050715.1, WP_084048303.1, WP_084051025.1, WP_084050701.1, WP_084047816.1, WP_084048539.1, WP_084049145.1, WP_084049146.1, WP_084049147.1, WP_084049148.1, WP_084050705.1, WP_084048682.1, WP_084047864.1, WP_084050074.1, WP_084049046.1, WP_084049047.1